Pentose phosphate pathway in Paracoccus alcaliphilus

Class: Carbohydrate degradation. Proteins placed by automatic annotation (unreviewed entries).

Sub-pathway: D-ribose 5-phosphate from D-ribulose 5-phosphate (non-oxidative stage)
Step 1 of 1: ribose-5-phosphate isomerase (EC 5.3.1.6). Genes: rpiA (SAMN04489859_1001227, A0A1H8E7G9)
  aldehydo-D-ribose 5-phosphate = D-ribulose 5-phosphate [RHEA:14657]

Sub-pathway: D-glyceraldehyde 3-phosphate and beta-D-fructose 6-phosphate from D-ribose 5-phosphate and D-xylulose 5-phosphate (non-oxidative stage)
Step 2 of 3: transaldolase (EC 2.2.1.2). Genes: tal (SAMN04489859_1004152, A0A1H8FPS7)
  D-sedoheptulose 7-phosphate + D-glyceraldehyde 3-phosphate = D-erythrose 4-phosphate + beta-D-fructose 6-phosphate [RHEA:17053]

Sub-pathway: D-ribulose 5-phosphate from D-glucose 6-phosphate (oxidative stage)
Step 1 of 3: glucose-6-phosphate dehydrogenase (NADP(+)) (EC 1.1.1.49); glucose-6-phosphate dehydrogenase [NAD(P)(+)] (EC 1.1.1.363). Genes: zwf (SAMN04489859_10324, A0A1H8LLN3)
  D-glucose 6-phosphate + NADP(+) = 6-phospho-D-glucono-1,5-lactone + NADPH + H(+) [RHEA:15841]
Step 2 of 3: 6-phosphogluconolactonase (EC 3.1.1.31). Genes: pgl (SAMN04489859_10323, A0A1H8LM62)
  6-phospho-D-glucono-1,5-lactone + H2O = 6-phospho-D-gluconate + H(+) [RHEA:12556]
